Biosynthesis of various plant secondary metabolites - Acinetobacter baumannii MDR-TJ
KEGG pathway abr00999
Organism: Acinetobacter baumannii MDR-TJ (Prokaryotes > Bacteria > other Gammaproteobacteria > Acinetobacter)
The steps and any description are KEGG's general ones. This genome's genes are matched to them by orthology.
Class: Metabolism > Biosynthesis of other secondary metabolites

[Reactions]
  L-Methionine => S-Adenosyl-L-methionine. Orthophosphate + Diphosphate + S-Adenosyl-L-methionine <=> ATP + L-Methionine + H2O (R00177, EC 2.5.1.6). Catalysed by S-adenosylmethionine synthetase: ABTJ_02143.
  3-Dehydroshikimate => 3,5-Dehydroshikimate. 3-Dehydroshikimate + NADP+ <=> 3,5-Dehydroshikimate + NADPH + H+ (R12885, EC 1.1.1.25). Catalysed by shikimate dehydrogenase: ABTJ_00382.

[Compounds on the reference map, across all species]
S-Adenosyl-L-methionine; Acetyl-CoA; Oxaloacetate; L-Aspartate; L-Methionine; Phosphoenolpyruvate; L-Tryptophan; L-Phenylalanine; L-Tyrosine; Malonyl-CoA; Anthranilate; Agmatine; p-Coumaroyl-CoA; Chorismate; Prephenate; Caffeoyl-CoA; Geranylgeranyl diphosphate; Feruloyl-CoA; trans-Cinnamate; trans,trans-Farnesyl diphosphate; Indole; Shikimate; Coniferyl alcohol; Squalene; Bergaptol; Xanthotoxol; (S)-2,3-Epoxysqualene; 1-O-Galloyl-beta-D-glucose; 3-(2-Hydroxyphenyl)propanoate; Gallate; Scopolin; Bergapten; Scopoletin; trans-2-Hydroxycinnamate; Xanthotoxin; Isopimpinellin; Dihydrocoumarin; 3-Dehydroshikimate; 5-Hydroxyxanthotoxin; Indoleglycerol phosphate; p-Coumaroylagmatine; Pentagalloylglucose; DIMBOA-glucoside; trans-beta-D-Glucosyl-2-hydroxycinnamate; Nicotianamine; (+)-Pinoresinol; cis-2-Hydroxycinnamate; cis-beta-D-Glucosyl-2-hydroxycinnamate; Coumarin; Zeaxanthin; Dronabinol; Cannabidiol; Gramine; Hordatine A; Hordatine B; Crocetin; Crocin; beta-Amyrin; Echinocystic acid; Ginsenoside Rg1; Quillaic acid; Angelicin; Esculetin; Fraxetin; Marmesin; Psoralen; Scoparone; Umbelliferone; Deoxypodophyllotoxin; Dihydroanhydropodorhizol; Lariciresinol; Matairesinol; Cannabidiolic acid; Podophyllotoxin; 3-Hydroxyindolin-2-one; Indolin-2-one; 2'-Deoxymugineic acid; 3''-Deamino-3''-oxonicotianamine; Mugineic acid; 3-Epihydroxymugineic acid; 3-Epihydroxy-2'-deoxymugineic acid; HBOA; DIBOA; DIBOA-glucoside; Picrocrocin; Safranal; Oleanolic acid; trans-Crocetin (beta-D-glucosyl) (beta-D-gentibiosyl) ester; TRIBOA-glucoside; Isoscopoletin; Osthenol; Demethylsuberosin; Secoisolariciresinol; Feruloylagmatine; (+)-Columbianetin; Crocetin dialdehyde; (3S)-3-Hydroxycyclocitral; Dammarenediol-II; beta-D-Glucosyl crocetin; Bis(beta-D-glucosyl) crocetin; beta-D-Gentiobiosyl crocetin; Cannabigerolate; 3,5,7-Trioxododecanoyl-CoA; 2,4-Dihydroxy-6-pentylbenzoate; (-)-Lariciresinol; (-)-Pinoresinol; (+)-Secoisolariciresinol; Ginsenoside Rb1; Protopanaxadiol; Protopanaxatriol; Ginsenoside Rd; Ginsenoside Rg3; Ginsenoside F2; Ginsenoside F1; beta-Citraurin; Bursehernin; (-)-5'-Demethylyatein; Pluviatolide; 6-Hydroxyferuloyl-CoA; 3-(Aminomethyl)indole; (1H-Indol-3-yl)-N-methylmethanamine; Delta9-Tetrahydrocannabinolate; Sideretin; 2,4-Dihydroxycinnamoyl-CoA; Ginsenoside C-K; (20S)-Ginsenoside Rh2; Ginsenoside Rh1; Bergamottin; Epoxybergamottin; 6',7'-Dihydroxybergamottin; 3,5-Dehydroshikimate; 5,8-Dihydroxypsoralen; 8-Hydroxybergapten; 6,7,8-Trihydroxycoumarin; Quillaic acid 3-O-beta-D-glucuronide; Quillaic acid 3-O-beta-D-galactosyl-1,2-beta-D-glucuronide; Quillaic acid 3-O-beta-D-xylosyl-1,3-(beta-D-galactosyl-1,2)-beta-D-glucuronide; Quillaic acid 3-O-alpha-L-rhamnosyl-1,3-(beta-D-galactosyl-1,2)-beta-D-glucuronide; Quillaic acid 3-O-beta-D-xylosyl-1,3-(beta-D-galactosyl-1,2)-beta-D-glucuronide-28-O-beta-D-fucoside; Quillaic acid 3-O-alpha-L-rhamnosyl-1,3-(beta-D-galactosyl-1,2)-beta-D-glucuronide-28-O-beta-D-fucoside; Quillaic acid 3-O-beta-D-xylosyl-1,3-(beta-D-galactosyl-1,2)-beta-D-glucuronide-28-O-alpha-L-rhamnosyl-1,2-beta-D-fucoside; Quillaic acid 3-O-alpha-L-rhamnosyl-1,3-(beta-D-galactosyl-1,2)-beta-D-glucuronide-28-O-alpha-L-rhamnosyl-1,2-beta-D-fucoside; Quillaic acid 3-O-beta-D-xylosyl-1,3-(beta-D-galactosyl-1,2)-beta-D-glucuronide-28-O-beta-D-xylosyl-1,4-alpha-L-rhamnosyl-1,2-beta-D-fucoside; Quillaic acid 3-O-alpha-L-rhamnosyl-1,3-(beta-D-galactosyl-1,2)-beta-D-glucuronide-28-O-beta-D-xylosyl-1,4-alpha-L-rhamnosyl-1,2-beta-D-fucoside; Quillaic acid 3-O-beta-D-xylosyl-1,3-(beta-D-galactosyl-1,2)-beta-D-glucuronide-28-O-beta-D-xylosyl-1,3-beta-D-xylosyl-1,4-alpha-L-rhamnosyl-1,2-beta-D-fucoside; Quillaic acid 3-O-alpha-L-rhamnosyl-1,3-(beta-D-galactosyl-1,2)-beta-D-glucuronide-28-O-beta-D-xylosyl-1,3-beta-D-xylosyl-1,4-alpha-L-rhamnosyl-1,2-beta-D-fucoside; Quillaic acid 3-O-beta-D-xylosyl-1,3-(beta-D-galactosyl-1,2)-beta-D-glucuronide-28-O-beta-D-apiosyl-1,3-beta-D-xylosyl-1,4-alpha-L-rhamnosyl-1,2-beta-D-fucoside; Quillaic acid 3-O-alpha-L-rhamnosyl-1,3-(beta-D-galactosyl-1,2)-beta-D-glucuronide-28-O-beta-D-apiosyl-1,3-beta-D-xylosyl-1,4-alpha-L-rhamnosyl-1,2-beta-D-fucoside; Quillaic acid 3-O-beta-D-xylosyl-1,3-(beta-D-galactosyl-1,2)-beta-D-glucuronide 28-O-beta-D-apiosyl-1,3-beta-D-xylosyl-1,4-(beta-D-glucosyl-1,3)-alpha-L-rhamnosyl-1,2-(alpha-L-rhamnosyl-1,3)-4-O-acetyl-beta-D-fucoside

[Related pathways]
  Glycolysis / Gluconeogenesis; Citrate cycle (TCA cycle); Cysteine and methionine metabolism; Phenylalanine, tyrosine and tryptophan biosynthesis; Terpenoid backbone biosynthesis
